Organism: Clarias magur. Proteins placed by automatic annotation (unreviewed entries).

Sub-pathway: 5-amino-1-(5-phospho-D-ribosyl)imidazole from N(2)-formyl-N(1)-(5-phospho-D-ribosyl)glycinamide
Step 2 of 2: phosphoribosylformylglycinamidine cyclo-ligase (EC 6.3.3.1); phosphoribosylamine--glycine ligase (EC 6.3.4.13); phosphoribosylglycinamide formyltransferase 1 (EC 2.1.2.2). Genes: gart (DAT39_017376, A0A8J4TLH9)
  2-formamido-N(1)-(5-O-phospho-beta-D-ribosyl)acetamidine + ATP = 5-amino-1-(5-phospho-beta-D-ribosyl)imidazole + ADP + phosphate + H(+) [RHEA:23032]
  5-phospho-beta-D-ribosylamine + glycine + ATP = N(1)-(5-phospho-beta-D-ribosyl)glycinamide + ADP + phosphate + H(+) [RHEA:17453]
  N(1)-(5-phospho-beta-D-ribosyl)glycinamide + (6R)-10-formyltetrahydrofolate = N(2)-formyl-N(1)-(5-phospho-beta-D-ribosyl)glycinamide + (6S)-5,6,7,8-tetrahydrofolate + H(+) [RHEA:15053]

Sub-pathway: 5-amino-1-(5-phospho-D-ribosyl)imidazole-4-carboxamide from 5-amino-1-(5-phospho-D-ribosyl)imidazole-4-carboxylate
Step 2 of 2: adenylosuccinate lyase (EC 4.3.2.2). Genes: adsl (DAT39_017030, A0A8J4TM23)
  (2S)-2-[5-amino-1-(5-phospho-beta-D-ribosyl)imidazole-4-carboxamido]succinate = 5-amino-1-(5-phospho-beta-D-ribosyl)imidazole-4-carboxamide + fumarate [RHEA:23920]
  N(6)-(1,2-dicarboxyethyl)-AMP = fumarate + AMP [RHEA:16853]

Sub-pathway: IMP from 5-formamido-1-(5-phospho-D-ribosyl)imidazole-4-carboxamide
Step 1 of 1: IMP cyclohydrolase (EC 3.5.4.10); phosphoribosylaminoimidazolecarboxamide formyltransferase (EC 2.1.2.3). Genes: atic (DAT39_012727, A0A8J4WZ56)
  IMP + H2O = 5-formamido-1-(5-phospho-D-ribosyl)imidazole-4-carboxamide [RHEA:18445]
  (6R)-10-formyltetrahydrofolate + 5-amino-1-(5-phospho-beta-D-ribosyl)imidazole-4-carboxamide = 5-formamido-1-(5-phospho-D-ribosyl)imidazole-4-carboxamide + (6S)-5,6,7,8-tetrahydrofolate [RHEA:22192]
  10-formyldihydrofolate + 5-amino-1-(5-phospho-beta-D-ribosyl)imidazole-4-carboxamide = 5-formamido-1-(5-phospho-D-ribosyl)imidazole-4-carboxamide + 7,8-dihydrofolate [RHEA:59144]

Sub-pathway: N(1)-(5-phospho-D-ribosyl)glycinamide from 5-phospho-alpha-D-ribose 1-diphosphate
Step 1 of 2: amidophosphoribosyltransferase (EC 2.4.2.14). Genes: ppat (DAT39_009767, A0A8J4U5U3)
  5-phospho-beta-D-ribosylamine + L-glutamate + diphosphate = 5-phospho-alpha-D-ribose 1-diphosphate + L-glutamine + H2O [RHEA:14905]

Not placed at a step:
Other members. Genes: DAT39_009766 (A0A8J4ULN7)

Pathway: IMP biosynthesis via de novo pathway (purine metabolism) in Clarias magur.
